# Alanine, aspartate and glutamate metabolism - Lysobacter sp. TY2-98
KEGG pathway lyt00250
Organism: Lysobacter sp. TY2-98 (Prokaryotes > Bacteria > other Gammaproteobacteria > Lysobacter)
Derived from the reference map by orthology, which does not show that the pathway is active here.
Class: Metabolism > Amino acid metabolism

## Reactions
L-Glutamate <=> Ammonia + 2-Oxoglutarate. L-Glutamate + NAD+ + H2O <=> 2-Oxoglutarate + Ammonia + NADH + H+ (R00243, EC 1.4.1.2). Catalysed by glutamate dehydrogenase: DWG18_05875.
L-Glutamate => L-Glutamine. ATP + L-Glutamate + Ammonia <=> ADP + Orthophosphate + L-Glutamine (R00253, EC 6.3.1.2). Catalysed by glutamine synthetase: glnA (DWG18_14180).
L-Glutamine => Ammonia + L-Glutamate. L-Glutamine + H2O <=> L-Glutamate + Ammonia (R00256, EC 6.3.5.5). Catalysed by carbamoyl-phosphate synthase large subunit: DWG18_05635.
L-Glutamine => Carbamoyl phosphate. 2 ATP + L-Glutamine + HCO3- + H2O <=> 2 ADP + Orthophosphate + L-Glutamate + Carbamoyl phosphate (R00575, EC 6.3.5.5). Catalysed by carbamoyl-phosphate synthase large subunit: DWG18_05635.
2-Oxoglutaramate => 2-Oxoglutarate. 2-Oxoglutaramate + H2O <=> 2-Oxoglutarate + Ammonia (R00269, EC 3.5.1.3). Catalysed by omega-amidase: DWG18_05195.
L-Glutamine => D-Glucosamine 6-phosphate. L-Glutamine + D-Fructose 6-phosphate <=> L-Glutamate + D-Glucosamine 6-phosphate (R00768, EC 2.6.1.16). Catalysed by glutamine---fructose-6-phosphate transaminase (isomerizing): glmS (DWG18_10850).
L-Glutamine => 5-Phosphoribosylamine. 5-Phosphoribosylamine + Diphosphate + L-Glutamate <=> L-Glutamine + 5-Phospho-alpha-D-ribose 1-diphosphate + H2O (R01072, EC 2.4.2.14). Catalysed by amidophosphoribosyltransferase: DWG18_09545.
(S)-1-Pyrroline-5-carboxylate <=> L-Glutamate. (S)-1-Pyrroline-5-carboxylate + NAD+ + 2 H2O <=> L-Glutamate + NADH + H+ (R00707, EC 1.2.1.88). Catalysed by RHH-type transcriptional regulator, proline utilization regulon repressor / proline dehydrogenase / delta 1-pyrroline-5-carboxylate dehydrogenase: DWG18_12385.
(S)-1-Pyrroline-5-carboxylate <=> L-Glutamate. (S)-1-Pyrroline-5-carboxylate + NADP+ + 2 H2O <=> L-Glutamate + NADPH + H+ (R00708, EC 1.2.1.88). Catalysed by RHH-type transcriptional regulator, proline utilization regulon repressor / proline dehydrogenase / delta 1-pyrroline-5-carboxylate dehydrogenase: DWG18_12385.
L-Alanine <=> Pyruvate. L-Alanine + 2-Oxoglutarate <=> Pyruvate + L-Glutamate (R00258, EC 2.6.1.2). Catalysed by alanine-synthesizing transaminase: DWG18_11515.
Pyruvate => L-Alanine. L-Alanine + NAD+ + H2O <=> Pyruvate + Ammonia + NADH + H+ (R00396, EC 1.4.1.1). Catalysed by alanine dehydrogenase: DWG18_05530.
2-Oxosuccinamate => Oxaloacetate. 2-Oxosuccinamate + H2O <=> Oxaloacetate + Ammonia (R00348, EC 3.5.1.3). Catalysed by omega-amidase: DWG18_05195.
L-Aspartate <=> Oxaloacetate. L-Aspartate + 2-Oxoglutarate <=> Oxaloacetate + L-Glutamate (R00355, EC 2.6.1.1). Catalysed by aspartate aminotransferase: DWG18_09665.
L-Asparagine => L-Aspartate. L-Asparagine + H2O <=> L-Aspartate + Ammonia (R00485, EC 3.5.1.1). Catalysed by L-asparaginase: DWG18_10020; L-asparaginase / beta-aspartyl-peptidase: DWG18_01565.
L-Aspartate <=> L-Asparagine. ATP + L-Aspartate + L-Glutamine + H2O <=> AMP + Diphosphate + L-Asparagine + L-Glutamate (R00578, EC 6.3.5.4). Catalysed by asparagine synthase (glutamine-hydrolysing): DWG18_06915.
L-Aspartate => N6-(1,2-Dicarboxyethyl)-AMP. GTP + IMP + L-Aspartate <=> GDP + Orthophosphate + N6-(1,2-Dicarboxyethyl)-AMP (R01135, EC 6.3.4.4). Catalysed by adenylosuccinate synthase: DWG18_09065.
N6-(1,2-Dicarboxyethyl)-AMP => Fumarate. N6-(1,2-Dicarboxyethyl)-AMP <=> Fumarate + AMP (R01083, EC 4.3.2.2). Catalysed by adenylosuccinate lyase: DWG18_05960.
L-Aspartate => N-Carbamoyl-L-aspartate. Carbamoyl phosphate + L-Aspartate <=> Orthophosphate + N-Carbamoyl-L-aspartate (R01397, EC 2.1.3.2). Catalysed by aspartate carbamoyltransferase catalytic subunit: DWG18_03140.
L-Aspartate => N-(L-Arginino)succinate. ATP + L-Citrulline + L-Aspartate <=> AMP + Diphosphate + N-(L-Arginino)succinate (R01954, EC 6.3.4.5). Catalysed by argininosuccinate synthase: DWG18_08145.
N-(L-Arginino)succinate => Fumarate. N-(L-Arginino)succinate <=> Fumarate + L-Arginine (R01086, EC 4.3.2.1). Catalysed by argininosuccinate lyase: argH (DWG18_08120).
